NAD(+) biosynthesis in Halomicronema hongdechloris C2206

Class: Cofactor biosynthesis. Proteins placed by automatic annotation (unreviewed entries).

Sub-pathway: iminoaspartate from L-aspartate (oxidase route)
Step 1 of 1: L-aspartate oxidase (EC 1.4.3.16). Genes: nadB (XM38_002190, A0A1Z3HG77)
  L-aspartate + O2 = iminosuccinate + H2O2 [RHEA:25876]

Sub-pathway: nicotinate D-ribonucleotide from nicotinate
Step 1 of 1: nicotinate phosphoribosyltransferase (EC 6.3.4.21). Genes: pncB (XM38_036340, A0A1Z3HQZ2)
  5-phospho-alpha-D-ribose 1-diphosphate + nicotinate + ATP + H2O = nicotinate beta-D-ribonucleotide + ADP + phosphate + diphosphate [RHEA:36163]

Sub-pathway: quinolinate from iminoaspartate
Step 1 of 1: quinolinate synthase (EC 2.5.1.72). Genes: nadA (XM38_030370, A0A1Z3HP44)
  iminosuccinate + dihydroxyacetone phosphate = quinolinate + phosphate + 2 H2O + H(+) [RHEA:25888]

Sub-pathway: nicotinate D-ribonucleotide from quinolinate
Step 1 of 1: nicotinate-nucleotide diphosphorylase (carboxylating) (EC 2.4.2.19). Genes: nadC (XM38_048900, A0A1Z3HUF6)
  nicotinate beta-D-ribonucleotide + CO2 + diphosphate = quinolinate + 5-phospho-alpha-D-ribose 1-diphosphate + 2 H(+) [RHEA:12733]

Sub-pathway: deamido-NAD(+) from nicotinate D-ribonucleotide
Step 1 of 1: nicotinate-nucleotide adenylyltransferase (EC 2.7.7.18). Genes: nadD (XM38_036330, A0A1Z3HQV8)
  nicotinate beta-D-ribonucleotide + ATP + H(+) = deamido-NAD(+) + diphosphate [RHEA:22860]

Sub-pathway: NAD(+) from deamido-NAD(+) (L-Gln route)
Step 1 of 1: NAD(+) synthase (glutamine-hydrolyzing) (EC 6.3.5.1). Genes: nadE_1 (XM38_036300, A0A1Z3HQZ4)
  deamido-NAD(+) + L-glutamine + ATP + H2O = L-glutamate + AMP + diphosphate + NAD(+) + H(+) [RHEA:24384]
